Organism: Neophocaena asiaeorientalis asiaeorientalis. Proteins placed by automatic annotation (unreviewed entries).

Member: deoxyhypusine monooxygenase (EC 1.14.99.29). Genes: DOHH (A0A341B0Z9)
  [eIF5A protein]-deoxyhypusine + AH2 + O2 = [eIF5A protein]-hypusine + A + H2O [RHEA:14101]

Pathway: eIF5A hypusination (protein modification) in Neophocaena asiaeorientalis asiaeorientalis.
